UDP-alpha-D-glucuronate biosynthesis in Pigmentiphaga kullae

Class: Nucleotide-sugar biosynthesis. Proteins placed by automatic annotation (unreviewed entries).

Sub-pathway: UDP-alpha-D-glucuronate from UDP-alpha-D-glucose
Step 1 of 1: UDP-glucose 6-dehydrogenase (EC 1.1.1.22). Genes: EV675_1845 (A0A4Q7NL23), EV675_4108 (A0A4V2F382)
  UDP-alpha-D-glucose + 2 NAD(+) + H2O = UDP-alpha-D-glucuronate + 2 NADH + 3 H(+) [RHEA:23596]
